Organism: Lutimaribacter saemankumensis. Proteins placed by automatic annotation (unreviewed entries).

Sub-pathway: sirohydrochlorin from precorrin-2
Step 1 of 1: precorrin-2 dehydrogenase (EC 1.3.1.76). Genes: SAMN05421850_1232 (A0A1G8TJ38)
  precorrin-2 + NAD(+) = sirohydrochlorin + NADH + 2 H(+) [RHEA:15613]

Pathway: siroheme biosynthesis (porphyrin-containing compound metabolism) in Lutimaribacter saemankumensis.
